Organism: Devosia marina. Proteins placed by automatic annotation (unreviewed entries).

Sub-pathway: D-ribose 5-phosphate from beta-D-ribopyranose
Step 2 of 2: ribokinase (EC 2.7.1.15). Genes: rbsK (GO014_08230, A0A7X3K3I7)
  D-ribose + ATP = D-ribose 5-phosphate + ADP + H(+) [RHEA:13697]

Pathway: D-ribose degradation (carbohydrate metabolism) in Devosia marina.
